Organism: Miscanthus sinensis
Source: MapMan bin assignment (PLAZA 5.0)

Genes assigned to this bin (3):
- Misin04G224500
- Misin11G034200
- MisinT506700

MapMan bin: RNA biosynthesis > RNA polymerase III-dependent transcription > TFIIIc transcription factor complex > component TFC1/Tau95
Identifier: 15.4.4.1
Parent bin: RNA biosynthesis > RNA polymerase III-dependent transcription > TFIIIc transcription factor complex
